Multi-process regulation > pyrophosphate homeostasis > plastidial pyrophosphatase
Oryza alta, MapMan bin assignment (PLAZA 5.0)

Identifier: 27.6.2
Parent bin: Multi-process regulation > pyrophosphate homeostasis

Genes assigned to this bin (2):
- GWHGAZTO020991
- GWHGAZTO072594
